Organism: Prosthecochloris aestuarii DSM 271. Proteins placed by automatic annotation (unreviewed entries).

Sub-pathway: L-serine from 3-phospho-D-glycerate
Step 3 of 3: phosphoserine phosphatase (EC 3.1.3.3). Genes: Paes_0314 (B4S4C3)
  O-phospho-L-serine + H2O = L-serine + phosphate [RHEA:21208]
  O-phospho-D-serine + H2O = D-serine + phosphate [RHEA:24873]

Pathway: L-serine biosynthesis (amino-acid biosynthesis) in Prosthecochloris aestuarii DSM 271.
